Isopentenyl diphosphate biosynthesis via DXP pathway in Melaminivora suipulveris

Class: Isoprenoid biosynthesis. Proteins placed by automatic annotation (unreviewed entries).

Sub-pathway: isopentenyl diphosphate from 1-deoxy-D-xylulose 5-phosphate
Step 1 of 6: 1-deoxy-D-xylulose-5-phosphate reductoisomerase (EC 1.1.1.267). Genes: dxr (C6568_17630, A0A2R3QGF1)
  2-C-methyl-D-erythritol 4-phosphate + NADP(+) = 1-deoxy-D-xylulose 5-phosphate + NADPH + H(+) [RHEA:13717]
Step 2 of 6: 2-C-methyl-D-erythritol 4-phosphate cytidylyltransferase (EC 2.7.7.60). Genes: ispD (C6568_00650, A0A2R3QGI0)
  2-C-methyl-D-erythritol 4-phosphate + CTP + H(+) = 4-CDP-2-C-methyl-D-erythritol + diphosphate [RHEA:13429]
Step 3 of 6: 4-(cytidine 5'-diphospho)-2-C-methyl-D-erythritol kinase (EC 2.7.1.148). Genes: ispE (C6568_13165, A0A2R3QE98)
  4-CDP-2-C-methyl-D-erythritol + ATP = 4-CDP-2-C-methyl-D-erythritol 2-phosphate + ADP + H(+) [RHEA:18437]
Step 4 of 6: 2-C-methyl-D-erythritol 2,4-cyclodiphosphate synthase (EC 4.6.1.12). Genes: ispF (C6568_00655, A0A2R3Q817)
  4-CDP-2-C-methyl-D-erythritol 2-phosphate = 2-C-methyl-D-erythritol 2,4-cyclic diphosphate + CMP [RHEA:23864]
Step 5 of 6: (E)-4-hydroxy-3-methylbut-2-enyl-diphosphate synthase (flavodoxin) (EC 1.17.7.3). Genes: ispG (C6568_02620, A0A2R3Q904)
  (2E)-4-hydroxy-3-methylbut-2-enyl diphosphate + oxidized [flavodoxin] + H2O + 2 H(+) = 2-C-methyl-D-erythritol 2,4-cyclic diphosphate + reduced [flavodoxin] [RHEA:43604]
Step 6 of 6: 4-hydroxy-3-methylbut-2-enyl diphosphate reductase (EC 1.17.7.4). Genes: ispH (C6568_12970, A0A2R3QE71)
  dimethylallyl diphosphate + 2 oxidized [2Fe-2S]-[ferredoxin] + H2O = (2E)-4-hydroxy-3-methylbut-2-enyl diphosphate + 2 reduced [2Fe-2S]-[ferredoxin] + 2 H(+) [RHEA:24825]
  isopentenyl diphosphate + 2 oxidized [2Fe-2S]-[ferredoxin] + H2O = (2E)-4-hydroxy-3-methylbut-2-enyl diphosphate + 2 reduced [2Fe-2S]-[ferredoxin] + 2 H(+) [RHEA:24488]
